2528037.3 (emmamglass/ProbioticsAndWomensHealth): Drug metabolism - other enzymes
Organism: Eikenella exigua
6 reactions and 5 genes.
The model file names no subsystems; reactions are grouped by the subsystem or pathway that their identifiers have in BiGG, VMH, KEGG or MetaCyc, so a group may be only a fragment of its pathway.
The model names genes by KEGG entries, such as dau:Daud_2046. These are probably homologs, not this organism's own genes.

1. 5'-deoxy-5-fluorocytidine aminohydrolase (rxn11749_c), EC 3.5.4.5
   5'-Deoxy-5-fluorocytidine + H2O + H+ <=> Doxifluridine + NH3  (cytosol)
   Genes: dau:Daud_2046

2. 6-Methylthiopurine 5'-Monophosphate Ribonucleotide:Diphosphate Phospho-D-Ribosyltransferase (rxn11766_c), EC 2.4.2.8
   6-Methylmercaptopurine + PRPP <=> 6-Methylthioinosine-5'-monophosphate + PPi + H+  (cytosol)
   Genes: eex:EZJ17_07770 or mpc:Mar181_2090

3. 6-Thioinosine 5'-Monophosphate:Diphosphate Phospho-D-Ribosyltransferase (rxn11765_c), EC 2.4.2.8
   Mercaptopurine + PRPP <=> 6-Thioinosine 5'-monophosphate + PPi + H+  (cytosol)
   Genes: eex:EZJ17_07770 or mpc:Mar181_2090

4. 6-thioinosine 5'-monophosphate:NAD+ oxidoreductase (rxn11768_c), EC 1.1.1.205
   H2O + NAD + 6-Thioinosine 5'-monophosphate <=> 6-Thioxanthine 5'-monophosphate + NADH + H+  (cytosol)
   Genes: eex:EZJ17_03295

5. 6-Thioxanthine 5'-Monophosphate:L-Glutamine Amido-Ligase (Amp-Forming) (rxn11772_c), EC 6.3.5.2
   H2O + ATP + L-Glutamine + 6-Thioxanthine 5'-monophosphate <=> 6-Thioguanosine monophosphate + PPi + AMP + L-Glutamate + 3 H+  (cytosol)
   Genes: eex:EZJ17_02435

6. 6-Thioguanosine Monophosphate:Diphosphate Phospho-D-Ribosyltransferase (rxn11773_c), EC 2.4.2.8
   Thioguanine + PRPP <=> 6-Thioguanosine monophosphate + PPi + H+  (cytosol)
   Genes: eex:EZJ17_07770 or mpc:Mar181_2090